One subsystem of KBase model GCF_000013725.1, a genome-scale metabolic model of Methanococcoides burtonii DSM 6242: 5 reactions and 8 genes.
The model file names no subsystems; reactions are grouped by the subsystem or pathway that their identifiers have in BiGG, VMH, KEGG or MetaCyc, so a group may be only a fragment of its pathway.

1. iron (II) transport via ABC system
   H2O [cytosol] + ATP [cytosol] + Fe2+ [extracellular space] => ADP [cytosol] + Phosphate [cytosol] + H+ [cytosol] + Fe2+ [cytosol]
   Genes: feoB [MBUR_RS04010] and feoB [MBUR_RS09690]

2. phosphate-transporting ATPase, EC 3.6.3.27, 3.A.1.7.-, 7.3.2.1
   H2O [cytosol] + ATP [cytosol] + Phosphate [extracellular space] <=> ADP [cytosol] + 2 Phosphate [cytosol] + H+ [cytosol]
   Genes: pstA [MBUR_RS03850] and pstB [MBUR_RS03845] and pstC [MBUR_RS03855] and MBUR_RS03860

3. zinc transport via ABC system, EC 3.A.1.15.-, 7.2.2.s
   H2O [cytosol] + ATP [cytosol] + Zn2+ [extracellular space] => ADP [cytosol] + Phosphate [cytosol] + Zn2+ [cytosol] + H+ [cytosol]
   Genes: MBUR_RS05240 and MBUR_RS05235 and MBUR_RS05245

4. ATP phosphohydrolase (ferric-ion-transporting), EC 3.6.3.30, 7.2.2.e
   H2O [cytosol] + ATP [cytosol] + fe3 [extracellular space] => ADP [cytosol] + Phosphate [cytosol] + H+ [cytosol] + fe3 [cytosol]

5. Hydrogen sulfide oxidation
   Sulfate + H+ => 2 O2 + H2S  (cytosol)

Subsystem: Inorganic Ion Transport and Metabolism